Chromatin organisation > post-translational histone modification > PRC1 bifunctional histone ubiquitination and methylation reader complex > core components > modification reader component LHP1
Avicennia marina, MapMan bin assignment (PLAZA 5.0)

Identifier: 12.3.6.1.4
Parent bin: Chromatin organisation > post-translational histone modification > PRC1 bifunctional histone ubiquitination and methylation reader complex > core components

Genes assigned to this bin (2):
- MSTRG.4990
- MSTRG.28111
